Protein translocation > chloroplast
Triticum aestivum, MapMan bin assignment (PLAZA 5.0)

Identifier: 23.1
Parent bin: Protein translocation
Child terms with annotated genes: Protein translocation > chloroplast > outer envelope insertion system (8); Protein translocation > chloroplast > outer envelope TOC translocation system (30); Protein translocation > chloroplast > inner envelope TIC translocation system (45); Protein translocation > chloroplast > inner envelope Sec2 post-import insertion system (9); Protein translocation > chloroplast > thylakoid membrane Sec1 translocation system (9); Protein translocation > chloroplast > thylakoid membrane Tat translocation system (9); Protein translocation > chloroplast > thylakoid membrane SRP insertion system (23)

Protein translocation > chloroplast > outer envelope insertion system (8):
- LOC123087562 (ankyrin repeat domain-containing protein 2A)
- LOC123104376 (ankyrin repeat domain-containing protein 2A)
- LOC123114364 (ankyrin repeat domain-containing protein 2A)
- LOC123122152 (ankyrin repeat domain-containing protein 2A)
- LOC123123864 (ankyrin repeat domain-containing protein 2A)
- LOC123157810 (ankyrin repeat domain-containing protein 2A)
- LOC123166123 (ankyrin repeat domain-containing protein 2A)
- LOC543425 (ankyrin repeat domain-containing protein 2A)

Protein translocation > chloroplast > outer envelope TOC translocation system (30):
LOC123051622, LOC123085212, LOC123085425, LOC123086459, LOC123087135, LOC123090826, LOC123092615, LOC123092820, LOC123095834, LOC123096493, LOC123097923, LOC123098110, LOC123102832, LOC123110901, LOC123112933, LOC123114151, LOC123119967, LOC123123647, LOC123127620, LOC123149584, LOC123157205, LOC123160591, LOC123161606, LOC123163850, LOC123172870,
LOC123180537, LOC123181596, LOC123191463, TraesCS4A03G0884700, TraesCS7B03G1113900

Protein translocation > chloroplast > inner envelope TIC translocation system (45):
LOC123062067, LOC123122440, LOC123079180, ycf2, LOC123144825, LOC123181280, LOC123077531, LOC123148291, LOC123139021, TraesCS5D03G1009800, LOC123128736, LOC123104206, LOC123189474, LOC123122431, LOC123137468, LOC123112454, LOC123141350, LOC123182718, LOC123189284, LOC123169447, LOC123053579, LOC123160143, LOC123047013, LOC123047003, LOC123087429,
LOC123045531, LOC123095563, LOC123145871, LOC123121963, LOC123169335, LOC123060460, LOC123044498, LOC123127775, LOC123090476, LOC123052365, LOC123157230, LOC123069001, LOC123045707, LOC123053376, LOC123063924, LOC123090483, LOC123181279, LOC123151300, LOC123095568, LOC123188212

Protein translocation > chloroplast > inner envelope Sec2 post-import insertion system (9):
LOC123103930 LOC123091319 LOC123054821 LOC123181926 LOC123086652 LOC123112160 LOC123131848 LOC123121701 LOC123096294

Protein translocation > chloroplast > thylakoid membrane Sec1 translocation system (9):
- LOC123069769 (protein translocase subunit SECA1, chloroplastic)
- LOC123061244 (protein translocase subunit SECA1, chloroplastic-like)
- LOC123120625 (preprotein translocase subunit SECY, chloroplastic)
- LOC123053043 (preprotein translocase subunit SECE1)
- LOC123188955 (preprotein translocase subunit SECE1)
- LOC123078225 (protein translocase subunit SECA1, chloroplastic)
- LOC123045209 (preprotein translocase subunit SECE1)
- LOC123111470 (preprotein translocase subunit SECY, chloroplastic)
- LOC123103281 (preprotein translocase subunit SECY, chloroplastic)

Protein translocation > chloroplast > thylakoid membrane Tat translocation system (9):
TraesCS5A03G0905100, LOC123170365, LOC123069792, LOC123147863, TraesCS5B03G0956000, LOC123160774, LOC123061168, TraesCS5D03G0867100, LOC123078240

Protein translocation > chloroplast > thylakoid membrane SRP insertion system (23):
- LOC123060155 (inner membrane protein ALBINO3, chloroplastic)
- LOC123114284 (inner membrane protein PPF-1, chloroplastic)
- LOC123091498 (signal recognition particle 54 kDa protein, chloroplastic)
- LOC123072592 (cell division protein FtsY homolog, chloroplastic)
- LOC123086496 (signal recognition particle 54 kDa protein, chloroplastic)
- LOC123052538 (protein LHCP TRANSLOCATION DEFECT)
- LOC123098881 (probable signal recognition particle 43 kDa protein, chloroplastic)
- LOC123123766 (inner membrane protein PPF-1, chloroplastic)
- LOC123188417 (protein LHCP TRANSLOCATION DEFECT)
- LOC123093610 (probable signal recognition particle 43 kDa protein, chloroplastic)
- LOC123105814 (probable signal recognition particle 43 kDa protein, chloroplastic)
- LOC123136547 (nucleoid-associated protein At2g24020, chloroplastic)
- LOC123077164 (inner membrane protein ALBINO3, chloroplastic)
- LOC123144055 (nucleoid-associated protein At4g30620, chloroplastic)
- LOC123068640 (inner membrane protein ALBINO3, chloroplastic)
- LOC123132479 (nucleoid-associated protein At4g30620, chloroplastic)
- LOC123063500 (cell division protein FtsY homolog, chloroplastic)
- LOC123086497 (signal recognition particle 54 kDa protein, chloroplastic)
- LOC123087654 (inner membrane protein PPF-1, chloroplastic)
- LOC123091497 (signal recognition particle 54 kDa protein, chloroplastic)
- LOC123096458 (signal recognition particle 54 kDa protein, chloroplastic)
- LOC123096461 (signal recognition particle 54 kDa protein, chloroplastic)
- LOC123044664 (protein LHCP TRANSLOCATION DEFECT)
